EMBL GEMs Enterococcus aquimarinus DSM 17690: Lipopolysaccharide Biosynthesis / Recycling
Organism: Enterococcus aquimarinus DSM 17690
15 reactions and 2 genes.
The model file names no subsystems; reactions are grouped by the subsystem or pathway that their identifiers have in BiGG, VMH, KEGG or MetaCyc, so a group may be only a fragment of its pathway.

1. 3-deoxy -D-manno-octulosonic -acid 8-phosphate synthase (KDOPS), EC 2.5.1.55
   D-Arabinose 5-phosphate + H2O + Phosphoenolpyruvate → 3-Deoxy-D-manno-octulosonate 8-phosphate + Phosphate  (cytosol)

2. 3-deoxy-manno-octulosonate-8-phosphatase (KDOPP), EC 3.1.3.45
   H2O + 3-Deoxy-D-manno-octulosonate 8-phosphate → 3-Deoxy-D-manno-2-octulosonate + Phosphate  (cytosol)

3. 3-deoxy-manno-octulosonate cytidylyltransferase (KDOCT2), EC 2.7.7.38
   CTP + 3-Deoxy-D-manno-2-octulosonate → CMP-3-deoxy-D-manno-octulosonate + Diphosphate  (cytosol)

4. 3-deoxy-D-manno-octulosonic acid transferase (MOAT), EC 2.4.99.12
   CMP-3-deoxy-D-manno-octulosonate + 2,3,2'3'-Tetrakis(beta-hydroxymyristoyl)-D-glucosaminyl-1,6-beta-D-glucosamine 1,4'-bisphosphate → CMP + H+ + KDO-lipid IV(A)  (cytosol)

5. 3-deoxy-D-manno-octulosonic acid transferase (MOAT2), EC 2.4.99.13
   CMP-3-deoxy-D-manno-octulosonate + KDO-lipid IV(A) → CMP + H+ + KDO(2)-lipid IV(A)  (cytosol)

6. Endotoxin Synthesis (palmitoleoyl ACP) (EDTXS3)
   Cis-hexadec-9-enoyl-[acyl-carrier protein] (n-C16:1) + KDO(2)-lipid IV(A) → Acyl carrier protein + KDO(2)-lipid IV(A) with palmitoleoyl  (cytosol)

7. UDP-N-acetylglucosamine acyltransferase (UAGAAT), EC 2.3.1.129
   (R)-3-Hydroxytetradecanoyl-[acyl-carrier protein] + UDP-N-acetyl-D-glucosamine ⇌ Acyl carrier protein + UDP-3-O-(3-hydroxytetradecanoyl)-N-acetylglucosamine  (cytosol)

8. UDP-3-O-acetylglucosamine deacetylase (UHGADA), EC 3.5.1.108
   H2O + UDP-3-O-(3-hydroxytetradecanoyl)-N-acetylglucosamine → Acetate + UDP-3-O-(3-hydroxytetradecanoyl)-D-glucosamine  (cytosol)

9. UDP-3-O-(3-hydroxymyristoyl)glucosamine acyltransferase (U23GAAT), EC 2.3.1.191
   (R)-3-Hydroxytetradecanoyl-[acyl-carrier protein] + UDP-3-O-(3-hydroxytetradecanoyl)-D-glucosamine → Acyl carrier protein + H+ + UDP-2,3-bis(3-hydroxytetradecanoyl)glucosamine  (cytosol)

10. Lipid A disaccaride synthase (LPADSS), EC 2.4.1.182
   2,3-Bis(3-hydroxytetradecanoyl)-beta-D-glucosaminyl 1-phosphate + UDP-2,3-bis(3-hydroxytetradecanoyl)glucosamine → H+ + Lipid A Disaccharide + UDP  (cytosol)

11. Tetraacyldisaccharide 4'kinase (TDSK), EC 2.7.1.130
   ATP + Lipid A Disaccharide → ADP + H+ + 2,3,2'3'-Tetrakis(beta-hydroxymyristoyl)-D-glucosaminyl-1,6-beta-D-glucosamine 1,4'-bisphosphate  (cytosol)

12. UDP-sugar hydrolase (USHD), EC 3.6.1.54
   H2O + UDP-2,3-bis(3-hydroxytetradecanoyl)glucosamine → 2 H+ + 2,3-Bis(3-hydroxytetradecanoyl)-beta-D-glucosaminyl 1-phosphate + UMP  (cytosol)

13. Endotoxin Synthesis (myristoyl transferase) (EDTXS4)
   KDO(2)-lipid IV(A) with palmitoleoyl + Myristoyl-ACP (n-C14:0ACP) → Acyl carrier protein + Cold adapted KDO(2)-lipid (A)  (cytosol)

14. Lipid (cold) A transport via ABC system (periplasm) (LIPACabcpp)
   ATP [cytosol] + H2O [cytosol] + Cold adapted KDO(2)-lipid (A) [cytosol] → ADP [cytosol] + H+ [cytosol] + Phosphate [cytosol] + Cold adapted KDO(2)-lipid (A) [periplasm]
   Genes: WP_071874915.1 or WP_071875365.1

15. Cold lipid A transport via vector (periplasm to extracellular) (CLIPAtex)
   Cold adapted KDO(2)-lipid (A) [periplasm] → Cold adapted KDO(2)-lipid (A) [extracellular space]

Genes: WP_071874915.1, WP_071875365.1